L-arabinose degradation via L-ribulose in Salibacterium qingdaonense

Class: Carbohydrate degradation. Proteins placed by automatic annotation (unreviewed entries).

Sub-pathway: D-xylulose 5-phosphate from L-arabinose (bacterial route)
Step 1 of 3: L-arabinose isomerase (EC 5.3.1.4). Genes: araA (SAMN04488054_101162, A0A1I4I1P0), araA (SAMN04488054_101164, A0A1I4I2P6)
  beta-L-arabinopyranose = L-ribulose [RHEA:14821]
Step 2 of 3: ribulokinase (EC 2.7.1.16). Genes: araB (SAMN04488054_101175, A0A1I4I2S8)
  L-ribulose + ATP = L-ribulose 5-phosphate + ADP + H(+) [RHEA:22072]
  D-ribulose + ATP = D-ribulose 5-phosphate + ADP + H(+) [RHEA:17601]
